Organism: Olea europaea
Source: MapMan bin assignment (PLAZA 5.0)

Genes assigned to this bin (1):
- Oeu021368.1

MapMan bin: Protein biosynthesis > ribosome biogenesis > small ribosomal subunit (SSU) > SSU proteome > component RPS29
Identifier: 17.1.3.1.31
Parent bin: Protein biosynthesis > ribosome biogenesis > small ribosomal subunit (SSU) > SSU proteome
